One subsystem of EMBL GEMs Salipaludibacillus aurantiacus S9, a genome-scale metabolic model of Salipaludibacillus aurantiacus S9: 6 reactions and 6 genes.
The model file names no subsystems; reactions are grouped by the subsystem or pathway that their identifiers have in BiGG, VMH, KEGG or MetaCyc, so a group may be only a fragment of its pathway.

- CoA + H2O -> 2 H+ + Pantetheine 4'-phosphate + Adenosine 3',5'-bisphosphate in the cytosol. Acyl Carrier Protein Synthase (EC 3.6.1.-), encoded by WP_093048502.1.
- Chorismate + H+ + IMP + Phosphoenolpyruvate -> CO2 + 2 Phosphate + Pyruvate + Futalosine in the cytosol. Futalosine synthase, encoded by WP_093047132.1.
- H2O + Futalosine -> Hypoxanthine + De-hypoxanthine futalosine in the cytosol. Futalosine hydrolase (EC 3.2.2.26), no gene assigned.
- 2 S-Adenosyl-L-methionine + 2 Flavodoxin reduced + De-hypoxanthine futalosine -> 2 5'-Deoxyadenosine + 2 Flavodoxin semi oxidized + 2 L-Methionine + Cyclic de-hypoxanthine futalosine in the cytosol. Dehypoxanthinylfutalosine cyclase, encoded by WP_093049549.1 or WP_093055355.1.
- Cyclic de-hypoxanthine futalosine -> 1,4-Dihydroxy-2-naphthoate + D-Glyceraldehyde in the cytosol. 1,4-dihydroxy-6-naphthoate synthase, encoded by WP_093055969.1.
- D-4'-Phosphopantothenate + CTP + L-Cysteine -> N-((R)-4-Phosphopantothenoyl)-L-cysteine + CDP + H+ + Phosphate in the cytosol. Phosphopantothenate-cysteine ligase (EC 6.3.2.5), encoded by WP_093047646.1.

Subsystem: Vitamins and Cofactor Biosynthesis